A KEGG organism pathway
Organism: Kurthia zopfii (Prokaryotes > Bacteria > Bacilli > Kurthia)
Projected from a reference pathway through KEGG orthologs, so not all of it need apply to this organism.

## Reaction sequence 1
(1) L-Serine <=> O-Acetyl-L-serine. L-Serine + Acetyl-CoA <=> O-Acetyl-L-serine + CoA (R00586, EC 2.3.1.30). Catalysed by serine O-acetyltransferase: cysE (NCTC404_01752).
(2) O-Acetyl-L-serine + Hydrogen sulfide => L-Cysteine. O-Acetyl-L-serine + Hydrogen sulfide <=> L-Cysteine + Acetate (R00897, EC 2.5.1.47). Catalysed by cysteine synthase: cysK (NCTC404_00692).

## Reaction sequence 2 (genes listed for only part of it)
(1) L-Aspartate => 4-Phospho-L-aspartate. ATP + L-Aspartate <=> ADP + 4-Phospho-L-aspartate (R00480, EC 2.7.2.4). Catalysed by aspartate kinase: thrA (NCTC404_01811), lysC (NCTC404_02739).
(2) 4-Phospho-L-aspartate => L-Aspartate 4-semialdehyde. L-Aspartate 4-semialdehyde + Orthophosphate + NADP+ <=> 4-Phospho-L-aspartate + NADPH + H+ (R02291, EC 1.2.1.11). Catalysed by aspartate-semialdehyde dehydrogenase: asd (NCTC404_00006).
(3) L-Aspartate 4-semialdehyde <=> L-Homoserine. Reaction R01773 or R01775. No gene is listed for this step.
(4) L-Homoserine <=> O-Succinyl-L-homoserine. Succinyl-CoA + L-Homoserine <=> CoA + O-Succinyl-L-homoserine (R01777, EC 2.3.1.46). Catalysed by homoserine O-succinyltransferase/O-acetyltransferase: metA (NCTC404_02828).
(5) O-Succinyl-L-homoserine => L-Cystathionine. O-Succinyl-L-homoserine + L-Cysteine <=> L-Cystathionine + Succinate (R03260, EC 2.5.1.48). Catalysed by cystathionine gamma-synthase: metI (NCTC404_01879).
(6) From the product of step 3: L-Homoserine => O-Phospho-L-homoserine. ATP + L-Homoserine <=> ADP + O-Phospho-L-homoserine (R01771, EC 2.7.1.39). Catalysed by homoserine kinase: thrB (NCTC404_01118).
(7) O-Phospho-L-homoserine => L-Cystathionine. Reaction R13363. No gene is listed for this step.
(8) L-Cystathionine => L-Homocysteine. L-Cystathionine + H2O <=> L-Homocysteine + Ammonia + Pyruvate (R01286, EC 4.4.1.13). Catalysed by cysteine-S-conjugate beta-lyase: metC (NCTC404_01878); cysteine-S-conjugate beta-lyase: patB (NCTC404_03011).
(9) L-Homocysteine => L-Methionine. 5-Methyltetrahydrofolate + L-Homocysteine <=> Tetrahydrofolate + L-Methionine (R00946, EC 2.1.1.13). Catalysed by 5-methyltetrahydrofolate--homocysteine methyltransferase: metH_2 (NCTC404_01217); methionine synthase / methylenetetrahydrofolate reductase (NADH): metH_1 (NCTC404_01216). Alternatively: 5-Methyltetrahydropteroyltri-L-glutamate + L-Homocysteine <=> Tetrahydropteroyltri-L-glutamate + L-Methionine (R04405, EC 2.1.1.14). Catalysed by 5-methyltetrahydropteroyltriglutamate--homocysteine methyltransferase: metE (NCTC404_01764).

## Reaction sequence 3 (genes listed for only part of it)
(1) L-Methionine => S-Adenosyl-L-methionine. Orthophosphate + Diphosphate + S-Adenosyl-L-methionine <=> ATP + L-Methionine + H2O (R00177, EC 2.5.1.6). Catalysed by S-adenosylmethionine synthetase: metK (NCTC404_02945).
(2) S-Adenosyl-L-methionine <=> S-Adenosyl-L-homocysteine (R10404, EC 2.1.1.-). Catalysed by putative AdoMet-dependent methyltransferase: NCTC404_01031.
(3) S-Adenosyl-L-homocysteine => S-Ribosyl-L-homocysteine. S-Adenosyl-L-homocysteine + H2O <=> S-Ribosyl-L-homocysteine + Adenine (R00194, EC 3.2.2.9). Catalysed by adenosylhomocysteine nucleosidase: mtnN (NCTC404_02563).
(4) S-Ribosyl-L-homocysteine => L-Homocysteine. Reaction R01291. No gene is listed for this step.
(5) L-Homocysteine => L-Cystathionine. Reaction R10305. No gene is listed for this step.
(6) L-Cystathionine <=> L-Cysteine. Reaction R01001. No gene is listed for this step.

## Further reactions
5'-Methylthioadenosine => 5-Methylthio-D-ribose. 5'-Methylthioadenosine + H2O <=> Adenine + 5-Methylthio-D-ribose (R01401, EC 3.2.2.9). Catalysed by adenosylhomocysteine nucleosidase: mtnN.
5'-Methylthioadenosine => S-Methyl-5-thio-D-ribose 1-phosphate. 5'-Methylthioadenosine + Orthophosphate <=> Adenine + S-Methyl-5-thio-D-ribose 1-phosphate (R01402, EC 2.4.2.28). Catalysed by purine-nucleoside/S-methyl-5'-thioadenosine phosphorylase / adenosine deaminase: NCTC404_00828.
4-Methylthio-2-oxobutanoic acid <=> L-Methionine. L-Glutamine + 4-Methylthio-2-oxobutanoic acid <=> 2-Oxoglutaramate + L-Methionine (R12507, EC 2.6.1.117). Catalysed by L-glutamine---4-(methylsulfanyl)-2-oxobutanoate aminotransferase: dapL_1 (NCTC404_00555).
L-Homoserine => O-Acetyl-L-homoserine. Acetyl-CoA + L-Homoserine <=> CoA + O-Acetyl-L-homoserine (R01776, EC 2.3.1.31). Catalysed by homoserine O-succinyltransferase/O-acetyltransferase: metA.
O-Acetyl-L-homoserine => L-Homocysteine. O-Acetyl-L-homoserine + Thiosulfate + Thioredoxin + H+ <=> L-Homocysteine + Sulfite + Thioredoxin disulfide + Acetate (R02026). Catalysed by cystathionine gamma-synthase: metI.
O-Acetyl-L-homoserine => L-Cystathionine. O-Acetyl-L-homoserine + L-Cysteine <=> L-Cystathionine + Acetate (R03217, EC 2.5.1.48). Catalysed by cystathionine gamma-synthase: metI.
O-Succinyl-L-homoserine => 2-Oxobutanoate. O-Succinyl-L-homoserine + H2O <=> 2-Oxobutanoate + Succinate + Ammonia (R00999, EC 2.5.1.48). Catalysed by cystathionine gamma-synthase: metI.
2-Oxobutanoate <=> (S)-2-Aminobutanoate. (S)-2-Aminobutanoate + 2-Oxoglutarate <=> 2-Oxobutanoate + L-Glutamate (R10991, EC 2.6.1.42). Catalysed by branched-chain amino acid aminotransferase: ilvE_2 (NCTC404_02114).
O-Succinyl-L-homoserine => L-Homocysteine. O-Succinyl-L-homoserine + Hydrogen sulfide <=> L-Homocysteine + Succinate (R01288, EC 2.5.1.48). Catalysed by cystathionine gamma-synthase: metI.
L-Cysteine <=> Pyruvate. L-Cysteine + H2O <=> Hydrogen sulfide + Pyruvate + Ammonia (R00782, EC 4.4.1.13). Catalysed by cysteine-S-conjugate beta-lyase: metC; cysteine-S-conjugate beta-lyase: patB.
Mercaptopyruvate => 3-Mercaptolactate. 3-Mercaptolactate + NAD+ <=> Mercaptopyruvate + NADH + H+ (R03104, EC 1.1.1.27). Catalysed by L-lactate dehydrogenase: ldhA (NCTC404_02310).
Mercaptopyruvate => Pyruvate. Mercaptopyruvate + Thioredoxin <=> Hydrogen sulfide + Pyruvate + Thioredoxin disulfide (R03105, EC 2.8.1.2). Catalysed by thiosulfate/3-mercaptopyruvate sulfurtransferase: sseA (NCTC404_01793).
L-Cystine => Thiocysteine. L-Cystine + H2O <=> Pyruvate + Ammonia + Thiocysteine (R02408, EC 4.4.1.13). Catalysed by cysteine-S-conjugate beta-lyase: metC; cysteine-S-conjugate beta-lyase: patB.
L-Serine => Dehydroalanine. L-Serine <=> Dehydroalanine + H2O (R00590, EC 4.3.1.17). Catalysed by L-serine dehydratase: sdhA (NCTC404_00096), sdhB (NCTC404_00097).
3-Phosphonooxypyruvate <=> 3-Phospho-D-glycerate. 3-Phospho-D-glycerate + NAD+ <=> 3-Phosphonooxypyruvate + NADH + H+ (R01513, EC 1.1.1.95). Catalysed by D-3-phosphoglycerate dehydrogenase / 2-oxoglutarate reductase: hprA (NCTC404_01747), serA (NCTC404_01423).
O-Phospho-L-serine => L-Cysteine. O-Phospho-L-serine + Hydrogen sulfide <=> L-Cysteine + Orthophosphate (R07274, EC 2.5.1.47). Catalysed by cysteine synthase: cysK.
L-Methionine S-oxide => L-Methionine. L-Methionine + Thioredoxin disulfide + H2O <=> L-Methionine S-oxide + Thioredoxin (R02025, EC 1.8.4.14). Catalysed by L-methionine (R)-S-oxide reductase: msrC (NCTC404_02873).
(2R)-3-Sulfolactate <=> 3-Sulfopyruvate. (2R)-3-Sulfolactate + NAD+ <=> 3-Sulfopyruvate + NADH + H+ (R07136, EC 1.1.1.37). Catalysed by malate dehydrogenase: mdh_1 (NCTC404_02037), mdh_2 (NCTC404_02838).

The pathway described above: Cysteine and methionine metabolism - Kurthia zopfii
KEGG pathway kzo00270
Class: Metabolism > Amino acid metabolism

## Modules complete in this genome
Cysteine biosynthesis, serine => cysteine (M00021)
